Adenosylcobalamin biosynthesis in Prolixibacter bellariivorans

Class: Cofactor biosynthesis. Proteins placed by automatic annotation (unreviewed entries).

Sub-pathway: adenosylcobalamin from cob(II)yrinate a,c-diamide
Step 2 of 7: corrinoid adenosyltransferase (EC 2.5.1.17). Genes: PbJCM13498_25570 (A0A5M4B0V1)
  2 cob(II)yrinate a,c diamide + reduced [electron-transfer flavoprotein] + 2 ATP = 2 adenosylcob(III)yrinate a,c-diamide + 2 triphosphate + oxidized [electron-transfer flavoprotein] + 3 H(+) [RHEA:11528]
  2 cob(II)alamin + reduced [electron-transfer flavoprotein] + 2 ATP = 2 adenosylcob(III)alamin + 2 triphosphate + oxidized [electron-transfer flavoprotein] + 3 H(+) [RHEA:28671]
Step 5 of 7: adenosylcobinamide-phosphate guanylyltransferase (EC 2.7.7.62); adenosylcobinamide kinase (EC 2.7.1.156). Genes: PbJCM13498_40830 (A0A5M4B558)
  adenosylcob(III)inamide phosphate + GTP + H(+) = adenosylcob(III)inamide-GDP + diphosphate [RHEA:22712]
  adenosylcob(III)inamide + ATP = adenosylcob(III)inamide phosphate + ADP + H(+) [RHEA:15769]
  adenosylcob(III)inamide + GTP = adenosylcob(III)inamide phosphate + GDP + H(+) [RHEA:15765]
Step 7 of 7: adenosylcobinamide-GDP ribazoletransferase (EC 2.7.8.26). Genes: cobS (PbJCM13498_40850, A0A5M4B4Y2)
  alpha-ribazole 5'-phosphate + adenosylcob(III)inamide-GDP = adenosylcob(III)alamin 5'-phosphate + GMP + H(+) [RHEA:23560]
  alpha-ribazole + adenosylcob(III)inamide-GDP = adenosylcob(III)alamin + GMP + H(+) [RHEA:16049]

Not placed at a step:
Other members. Genes: cobQ (PbJCM13498_40870, A0A5M4B520), cobD (PbJCM13498_40890, A0A5M4B5T1)
